Phytohormone action > abscisic acid > biosynthesis > neoxanthin cleavage protein
Brassica oleracea, MapMan bin assignment (PLAZA 5.0)

Identifier: 11.1.1.4
Parent bin: Phytohormone action > abscisic acid > biosynthesis

Genes assigned to this bin (9):
- BolC7t41805H
- BolC1t01197H
- BolC7t45465H
- BolC5t31611H
- BolC1t04961H
- BolC5t33966H
- BolC2t09571H
- BolC3t16964H
- BolC6t40253H
